Organism: Cuneatibacter caecimuris. Proteins placed by automatic annotation (unreviewed entries).

Sub-pathway: UMP from uracil
Step 1 of 1: uracil phosphoribosyltransferase (EC 2.4.2.9). Genes: upp (EV209_0121, A0A4V2F833)
  UMP + diphosphate = 5-phospho-alpha-D-ribose 1-diphosphate + uracil [RHEA:13017]

Sub-pathway: UMP from uridine
Step 1 of 1: uridine/cytidine kinase (EC 2.7.1.48). Genes: EV209_0155 (A0A4Q7PM89)
  cytidine + ATP = CMP + ADP + H(+) [RHEA:24674]
  uridine + ATP = UMP + ADP + H(+) [RHEA:16825]

Pathway: UMP biosynthesis via salvage pathway (pyrimidine metabolism) in Cuneatibacter caecimuris.
